# Pentose phosphate pathway - Yersinia aldovae
KEGG pathway yal00030
Organism: Yersinia aldovae (Prokaryotes > Bacteria > Enterobacteria > Yersinia)
Derived from the reference map by orthology, which does not show that the pathway is active here.
Class: Metabolism > Carbohydrate metabolism

The pentose phosphate pathway is a process of glucose turnover that produces NADPH as reducing equivalents and pentoses as essential parts of nucleotides. There are two different phases in the pathway. One is irreversible oxidative phase in which glucose-6P is converted to ribulose-5P by oxidative decarboxylation, and NADPH is generated. The other is reversible non-oxidative phase in which phosphorylated sugars are interconverted to generate xylulose-5P, ribulose-5P, and ribose-5P. Phosphoribosyl pyrophosphate (PRPP) formed from ribose-5P is an activated compound used in the biosynthesis of histidine and purine/pyrimidine nucleotides. This pathway map also shows the Entner-Doudoroff pathway where 6-P-gluconate is dehydrated and then cleaved into pyruvate and glyceraldehyde-3P.

## Pentose phosphate pathway (Pentose phosphate cycle) (module M00004, complete in this genome)
(1) beta-D-Glucose 6-phosphate => D-Glucono-1,5-lactone 6-phosphate. beta-D-Glucose 6-phosphate + NADP+ <=> D-Glucono-1,5-lactone 6-phosphate + NADPH + H+ (R02736, EC 1.1.1.363, 1.1.1.49). Catalysed by glucose-6-phosphate 1-dehydrogenase: zwf (AT01_578). Alternatively: beta-D-Glucose 6-phosphate + NAD+ <=> D-Glucono-1,5-lactone 6-phosphate + NADH + H+ (R10907, EC 1.1.1.363). Catalysed by glucose-6-phosphate 1-dehydrogenase: zwf.
(2) D-Glucono-1,5-lactone 6-phosphate => 6-Phospho-D-gluconate. D-Glucono-1,5-lactone 6-phosphate + H2O <=> 6-Phospho-D-gluconate (R02035, EC 3.1.1.31). Catalysed by 6-phosphogluconolactonase: AT01_3843.
(3) 6-Phospho-D-gluconate => D-Ribulose 5-phosphate. 6-Phospho-D-gluconate + NADP+ <=> D-Ribulose 5-phosphate + CO2 + NADPH + H+ (R01528, EC 1.1.1.44). Catalysed by 6-phosphogluconate dehydrogenase: gnd (AT01_3989). Alternatively: 6-Phospho-D-gluconate + NAD+ <=> D-Ribulose 5-phosphate + CO2 + NADH + H+ (R10221, EC 1.1.1.343). Catalysed by 6-phosphogluconate dehydrogenase: gnd.
(4) D-Ribulose 5-phosphate <=> D-Xylulose 5-phosphate (R01529, EC 5.1.3.1). Catalysed by ribulose-phosphate 3-epimerase: rpe (AT01_2704).
(5) From the product of step 3: D-Ribulose 5-phosphate <=> D-Ribose 5-phosphate. D-Ribose 5-phosphate <=> D-Ribulose 5-phosphate (R01056, EC 5.3.1.6). Catalysed by ribose 5-phosphate isomerase A: rpiA (AT01_1728).
(6) D-Ribose 5-phosphate + D-Xylulose 5-phosphate <=> Sedoheptulose 7-phosphate + D-Glyceraldehyde 3-phosphate. Sedoheptulose 7-phosphate + D-Glyceraldehyde 3-phosphate <=> D-Ribose 5-phosphate + D-Xylulose 5-phosphate (R01641, EC 2.2.1.1). Catalysed by transketolase: tkt (AT01_1737).
(7) Sedoheptulose 7-phosphate + D-Glyceraldehyde 3-phosphate <=> D-Erythrose 4-phosphate + D-Fructose 6-phosphate (R08575, EC 2.2.1.2). Catalysed by transaldolase: tal (AT01_3121).
(8) D-Erythrose 4-phosphate + D-Xylulose 5-phosphate <=> D-Fructose 6-phosphate + D-Glyceraldehyde 3-phosphate. D-Fructose 6-phosphate + D-Glyceraldehyde 3-phosphate <=> D-Erythrose 4-phosphate + D-Xylulose 5-phosphate (R01067, EC 2.2.1.1). Catalysed by transketolase: tkt.
(9) D-Fructose 6-phosphate <=> alpha-D-Glucose 6-phosphate. alpha-D-Glucose 6-phosphate <=> D-Fructose 6-phosphate (R13199, EC 5.3.1.9). Catalysed by glucose-6-phosphate isomerase: pgi (AT01_2145).
(10) alpha-D-Glucose 6-phosphate <=> beta-D-Glucose 6-phosphate (R02739, EC 5.3.1.9). Catalysed by glucose-6-phosphate isomerase: pgi.

## Formaldehyde assimilation, ribulose monophosphate pathway (module M00345, partly present)
(1) D-Ribulose 5-phosphate + Formaldehyde <=> D-arabino-Hex-3-ulose 6-phosphate. Reaction R05338. No gene is listed for this step.
(2) D-arabino-Hex-3-ulose 6-phosphate <=> D-Fructose 6-phosphate. Reaction R05339. No gene is listed for this step.
(3) D-Fructose 6-phosphate => D-Fructose 1,6-bisphosphate. ATP + D-Fructose 6-phosphate <=> ADP + D-Fructose 1,6-bisphosphate (R00756, EC 2.7.1.11). Catalysed by 6-phosphofructokinase 1: pfkA (AT01_2391); 6-phosphofructokinase 2: pfkB (AT01_3506).
(4) D-Fructose 1,6-bisphosphate <=> D-Glyceraldehyde 3-phosphate. D-Fructose 1,6-bisphosphate <=> Glycerone phosphate + D-Glyceraldehyde 3-phosphate (R01068, EC 4.1.2.13). Catalysed by fructose-bisphosphate aldolase, class II: fbaA (AT01_1734), kbaY (AT01_42).

## Further reactions
- 2-Dehydro-3-deoxy-6-phospho-D-gluconate <=> D-Glyceraldehyde 3-phosphate + Pyruvate (R05605, EC 4.1.2.14). Catalysed by 2-dehydro-3-deoxyphosphogluconate aldolase / (4S)-4-hydroxy-2-oxoglutarate aldolase: eda (AT01_577).
- D-Ribose 5-phosphate <=> 5-Phospho-alpha-D-ribose 1-diphosphate. ATP + D-Ribose 5-phosphate <=> AMP + 5-Phospho-alpha-D-ribose 1-diphosphate (R01049, EC 2.7.6.1). Catalysed by ribose-phosphate pyrophosphokinase: prs (AT01_624).
- 2-Dehydro-3-deoxy-D-gluconate => 2-Dehydro-3-deoxy-6-phospho-D-gluconate. ATP + 2-Dehydro-3-deoxy-D-gluconate <=> ADP + 2-Dehydro-3-deoxy-6-phospho-D-gluconate (R01541, EC 2.7.1.45). Catalysed by 2-dehydro-3-deoxygluconokinase: AT01_2617.
- D-Fructose 1,6-bisphosphate => D-Fructose 6-phosphate. D-Fructose 1,6-bisphosphate + H2O <=> D-Fructose 6-phosphate + Orthophosphate (R00762, EC 3.1.3.11). Catalysed by fructose-1,6-bisphosphatase II: glpX (AT01_2384); fructose-1,6-bisphosphatase I: AT01_2944.
- alpha-D-Glucose 6-phosphate <=> beta-D-Fructose 6-phosphate (R02740, EC 5.3.1.9). Catalysed by glucose-6-phosphate isomerase: pgi.
- D-Gluconic acid => 6-Phospho-D-gluconate. ATP + D-Gluconic acid <=> ADP + 6-Phospho-D-gluconate (R01737, EC 2.7.1.12). Catalysed by gluconokinase: AT01_2649.
- D-Gluconic acid <=> 2-Keto-D-gluconic acid. D-Gluconic acid + NADP+ <=> 2-Keto-D-gluconic acid + NADPH + H+ (R01739, EC 1.1.1.215). Catalysed by glyoxylate/hydroxypyruvate/2-ketogluconate reductase: AT01_2530.
- D-Glucose => D-Glucono-1,5-lactone. D-Glucose + Quinone <=> D-Glucono-1,5-lactone + Hydroquinone (R00305, EC 1.1.5.9). Catalysed by glucose dehydrogenase: AT01_3557.
- D-Ribose <=> D-Ribose 5-phosphate. ATP + D-Ribose <=> ADP + D-Ribose 5-phosphate (R01051, EC 2.7.1.15). Catalysed by ribokinase: rbsK (AT01_2471).
- alpha-D-Ribose 1-phosphate <=> D-Ribose 5-phosphate (R01057, EC 5.4.2.2, 5.4.2.7). Catalysed by phosphoglucomutase: pgm (AT01_3780); phosphopentomutase: AT01_1429, deoB (AT01_3094).
- 2-Deoxy-D-ribose 1-phosphate <=> 2-Deoxy-D-ribose 5-phosphate (R02749, EC 5.4.2.7). Catalysed by phosphopentomutase: AT01_1429, deoB.
- 2-Deoxy-D-ribose 5-phosphate <=> D-Glyceraldehyde 3-phosphate. 2-Deoxy-D-ribose 5-phosphate <=> D-Glyceraldehyde 3-phosphate + Acetaldehyde (R01066, EC 4.1.2.4). Catalysed by deoxyribose-phosphate aldolase: deoC (AT01_1029), deoC (AT01_3092).
- Deoxyribose <=> 2-Deoxy-D-ribose 5-phosphate. 2-Deoxy-D-ribose 5-phosphate + ADP <=> Deoxyribose + ATP (R02750, EC 2.7.1.15). Catalysed by ribokinase: rbsK.
- D-Ribose 1,5-bisphosphate => 5-Phospho-alpha-D-ribose 1-diphosphate. D-Ribose 1,5-bisphosphate + ATP <=> 5-Phospho-alpha-D-ribose 1-diphosphate + ADP (R06836, EC 2.7.4.23). Catalysed by ribose 1,5-bisphosphokinase: phnN (AT01_2990).

## Compounds on the reference map, across all species
Pyruvate; D-Glucose; D-Fructose 6-phosphate; D-Ribose 5-phosphate; D-Glyceraldehyde 3-phosphate; 5-Phospho-alpha-D-ribose 1-diphosphate; D-Ribose; 3-Phospho-D-glycerate; D-Glucono-1,5-lactone; D-Ribulose 5-phosphate; 2-Dehydro-3-deoxy-D-gluconate; beta-D-Glucose; D-Xylulose 5-phosphate; D-Gluconic acid; D-Glycerate; D-Erythrose 4-phosphate; 6-Phospho-D-gluconate; D-Fructose 1,6-bisphosphate; D-Glyceraldehyde; alpha-D-Ribose 1-phosphate; 2-Phospho-D-glycerate; alpha-D-Glucose 6-phosphate; 2-Deoxy-D-ribose 1-phosphate; 2-Deoxy-D-ribose 5-phosphate; D-Ribose 1,5-bisphosphate; beta-D-Glucose 6-phosphate; D-Ribulose 1,5-bisphosphate; 6-Phospho-2-dehydro-D-gluconate; D-Glucono-1,5-lactone 6-phosphate; Deoxyribose; Sedoheptulose; 2-Amino-2-deoxy-D-gluconate; 2-Dehydro-3-deoxy-6-phospho-D-gluconate; Sedoheptulose 7-phosphate; D-arabino-Hex-3-ulose 6-phosphate; 2-Keto-D-gluconic acid; D-Glucosaminate-6-phosphate

## Modules complete in this genome
- Glucuronate degradation, glucuronate => pyruvate + glyceraldehyde-3P (M00061)
- Pentose phosphate pathway (Pentose phosphate cycle) (M00004)
- PRPP biosynthesis, ribose-5P => PRPP (M00005)
- Pentose phosphate pathway, oxidative phase, glucose-6P => ribulose-5P (M00006)
- Pentose phosphate pathway, non-oxidative phase, fructose-6P => ribose-5P (M00007)
- Galacturonate degradation, bacteria, galacturonate => pyruvate + glyceraldehyde-3P (M00631)

## Related pathways
- Glycolysis / Gluconeogenesis; Pentose and glucuronate interconversions; Galactose metabolism; Purine metabolism; Pyrimidine metabolism; Histidine metabolism; Glyoxylate and dicarboxylate metabolism; Vitamin B6 metabolism
